Pantothenate and CoA biosynthesis - Allobosea vestrisii
KEGG pathway bves00770
Organism: Allobosea vestrisii (Prokaryotes > Bacteria > Alphaproteobacteria > Allobosea)
Projected from a reference pathway through KEGG orthologs, so not all of it need apply to this organism.
Class: Metabolism > Metabolism of cofactors and vitamins

[Pantothenate biosynthesis, valine/L-aspartate => pantothenate (module M00119, partly present)]
1) L-Valine <=> 3-Methyl-2-oxobutanoic acid. L-Valine + 2-Oxoglutarate <=> 3-Methyl-2-oxobutanoic acid + L-Glutamate (R01214, EC 2.6.1.42). Catalysed by branched-chain amino acid aminotransferase: QO058_06725, QO058_23450, QO058_27785.
2) 3-Methyl-2-oxobutanoic acid => 2-Dehydropantoate. 5,10-Methylenetetrahydrofolate + 3-Methyl-2-oxobutanoic acid + H2O <=> Tetrahydrofolate + 2-Dehydropantoate (R01226, EC 2.1.2.11). Catalysed by 3-methyl-2-oxobutanoate hydroxymethyltransferase: panB (QO058_00670).
3) 2-Dehydropantoate <=> (R)-Pantoate. (R)-Pantoate + NADP+ <=> 2-Dehydropantoate + NADPH + H+ (R02472, EC 1.1.1.169). Catalysed by 2-dehydropantoate 2-reductase: QO058_06350, QO058_10385, QO058_17735, QO058_29275.
4) New starting compound: L-Aspartate => beta-Alanine. Reaction R00489. No gene is listed for this step.
5) (R)-Pantoate + beta-Alanine => Pantothenate. ATP + (R)-Pantoate + beta-Alanine <=> AMP + Diphosphate + Pantothenate (R02473, EC 6.3.2.1). Catalysed by pantoate--beta-alanine ligase: panC (QO058_03175).

[Further reactions]
- D-4'-Phosphopantothenate => (R)-4'-Phosphopantothenoyl-L-cysteine. CTP + D-4'-Phosphopantothenate + L-Cysteine <=> CMP + Diphosphate + (R)-4'-Phosphopantothenoyl-L-cysteine (R04231, EC 6.3.2.5). Catalysed by phosphopantothenoylcysteine decarboxylase / phosphopantothenate---cysteine ligase: QO058_18325.
- (R)-4'-Phosphopantothenoyl-L-cysteine => Pantetheine 4'-phosphate. (R)-4'-Phosphopantothenoyl-L-cysteine <=> Pantetheine 4'-phosphate + CO2 (R03269, EC 4.1.1.36). Catalysed by phosphopantothenoylcysteine decarboxylase / phosphopantothenate---cysteine ligase: QO058_18325.
- Pantothenate => D-4'-Phosphopantothenate. ATP + Pantothenate <=> ADP + D-4'-Phosphopantothenate (R03018, EC 2.7.1.33). Catalysed by type I pantothenate kinase: coaA (QO058_16320).
- Dephospho-CoA => CoA. ATP + Dephospho-CoA <=> ADP + CoA (R00130, EC 2.7.1.24). Catalysed by dephospho-CoA kinase: coaE (QO058_16000).
- 3-Aminopropanal => beta-Alanine. 3-Aminopropanal + NAD+ + H2O <=> beta-Alanine + NADH + H+ (R00904, EC 1.2.1.3). Catalysed by aldehyde dehydrogenase (NAD+): QO058_11695, QO058_24170, QO058_26035.
- Pantetheine 4'-phosphate <=> Dephospho-CoA. Dephospho-CoA + H2O <=> Pantetheine 4'-phosphate + AMP (R03036, EC 3.6.1.9). Catalysed by nucleoside triphosphate diphosphatase: mazG (QO058_01650).
- CoA + Apo-[acyl-carrier protein] => Acyl-carrier protein + Adenosine 3',5'-bisphosphate. CoA + Apo-[acyl-carrier protein] <=> Adenosine 3',5'-bisphosphate + Acyl-carrier protein (R01625, EC 2.7.8.7, 2.7.8.-). Catalysed by holo-[acyl-carrier protein] synthase: acpS (QO058_26895); 4'-phosphopantetheinyl transferase: QO058_23435, QO058_28960.
- Pyruvate => (S)-2-Acetolactate. (S)-2-Acetolactate + CO2 <=> 2 Pyruvate (R00226, EC 2.2.1.6). Catalysed by acetolactate synthase I/II/III large subunit: QO058_02445, QO058_05505, QO058_07750, QO058_18795, QO058_20350, QO058_21915, QO058_22175; acetolactate synthase I/III small subunit: ilvN (QO058_05490).
- (S)-2-Acetolactate => (R)-2,3-Dihydroxy-3-methylbutanoate. (R)-2,3-Dihydroxy-3-methylbutanoate + NADP+ <=> (S)-2-Acetolactate + NADPH + H+ (R04439, EC 1.1.1.86). Catalysed by ketol-acid reductoisomerase: ilvC (QO058_05455).
- (R)-2,3-Dihydroxy-3-methylbutanoate => 3-Methyl-2-oxobutanoic acid. (R)-2,3-Dihydroxy-3-methylbutanoate <=> 3-Methyl-2-oxobutanoic acid + H2O (R04441, EC 4.2.1.9). Catalysed by dihydroxy-acid dehydratase: ilvD (QO058_02710), ilvD (QO058_11880).
- 5,6-Dihydrouracil => 3-Ureidopropionate. 5,6-Dihydrouracil + H2O <=> 3-Ureidopropionate (R02269, EC 3.5.2.2). Catalysed by dihydropyrimidinase: hydA (QO058_20095).
- 3-Ureidopropionate => beta-Alanine. 3-Ureidopropionate + H2O <=> beta-Alanine + CO2 + Ammonia (R00905, EC 3.5.1.6). Catalysed by beta-ureidopropionase / N-carbamoyl-L-amino-acid hydrolase: QO058_10535, QO058_17365, QO058_20140, QO058_24720.
- Pantetheine => Pantetheine 4'-phosphate. ATP + Pantetheine <=> ADP + Pantetheine 4'-phosphate (R02971, EC 2.7.1.33). Catalysed by type I pantothenate kinase: coaA.
- N-((R)-Pantothenoyl)-L-cysteine => (R)-4'-Phosphopantothenoyl-L-cysteine. ATP + N-((R)-Pantothenoyl)-L-cysteine <=> ADP + (R)-4'-Phosphopantothenoyl-L-cysteine (R04391, EC 2.7.1.33). Catalysed by type I pantothenate kinase: coaA.

[Compounds on the reference map, across all species]
CoA; Pyruvate; L-Aspartate; Adenosine 3',5'-bisphosphate; L-Cysteine; beta-Alanine; Uracil; 3-Methyl-2-oxobutanoic acid; L-Valine; Acyl-carrier protein; 5,6-Dihydrouracil; (R)-Pantoate; Spermine; Pantetheine; Pantothenate; Dephospho-CoA; 2-Dehydropantoate; (R)-4-Dehydropantoate; (R)-3,3-Dimethylmalate; Pantetheine 4'-phosphate; 3-Ureidopropionate; D-4'-Phosphopantothenate; Apo-[acyl-carrier protein]; N-((R)-Pantothenoyl)-L-cysteine; (R)-2,3-Dihydroxy-3-methylbutanoate; (R)-4'-Phosphopantothenoyl-L-cysteine; 3-Aminopropanal; Pantothenol; (S)-2-Acetolactate; (R)-4-Phosphopantoate

[Modules complete in this genome]
- Valine/isoleucine biosynthesis, pyruvate => valine / 2-oxobutanoate => isoleucine (M00019)

[Related pathways]
- Glycolysis / Gluconeogenesis; Pyrimidine metabolism; Alanine, aspartate and glutamate metabolism; Cysteine and methionine metabolism; Arginine and proline metabolism; beta-Alanine metabolism; Propanoate metabolism
